Dimethylallyl diphosphate biosynthesis in Orbus hercynius

Class: Isoprenoid biosynthesis. Proteins placed by automatic annotation (unreviewed entries).

Sub-pathway: dimethylallyl diphosphate from (2E)-4-hydroxy-3-methylbutenyl diphosphate
Step 1 of 1: 4-hydroxy-3-methylbut-2-enyl diphosphate reductase (EC 1.17.7.4). Genes: ispH (DES39_0070, A0A495RH53)
  dimethylallyl diphosphate + 2 oxidized [2Fe-2S]-[ferredoxin] + H2O = (2E)-4-hydroxy-3-methylbut-2-enyl diphosphate + 2 reduced [2Fe-2S]-[ferredoxin] + 2 H(+) [RHEA:24825]
  isopentenyl diphosphate + 2 oxidized [2Fe-2S]-[ferredoxin] + H2O = (2E)-4-hydroxy-3-methylbut-2-enyl diphosphate + 2 reduced [2Fe-2S]-[ferredoxin] + 2 H(+) [RHEA:24488]
